L-phenylalanine degradation in Drosophila navojoa

Class: Amino-acid degradation. Proteins placed by automatic annotation (unreviewed entries).

Sub-pathway: acetoacetate and fumarate from L-phenylalanine
Step 1 of 6: phenylalanine 4-monooxygenase (EC 1.14.16.1). Genes: AWZ03_009149 (A0A484B6Q3)
  (6R)-L-erythro-5,6,7,8-tetrahydrobiopterin + L-phenylalanine + O2 = (4aS,6R)-4a-hydroxy-L-erythro-5,6,7,8-tetrahydrobiopterin + L-tyrosine [RHEA:20273]
Step 2 of 6: tyrosine transaminase (EC 2.6.1.5); aromatic-amino-acid transaminase (EC 2.6.1.57). Genes: AWZ03_012594 (A0A484AX59)
  L-tyrosine + 2-oxoglutarate = 3-(4-hydroxyphenyl)pyruvate + L-glutamate [RHEA:15093]
Step 4 of 6: homogentisate 1,2-dioxygenase (EC 1.13.11.5). Genes: AWZ03_006276 (A0A484BET0)
  homogentisate + O2 = 4-maleylacetoacetate + H(+) [RHEA:15449]
Step 5 of 6: maleylacetoacetate isomerase (EC 5.2.1.2). Genes: AWZ03_009452 (A0A484B8D6)
  4-maleylacetoacetate = 4-fumarylacetoacetate [RHEA:14817]
Step 5 of 6: maleylacetoacetate isomerase (EC 5.2.1.2); glutathione transferase (EC 2.5.1.18). Genes: AWZ03_009453 (A0A484B747)
  4-maleylacetoacetate = 4-fumarylacetoacetate [RHEA:14817]
  RX + glutathione = an S-substituted glutathione + a halide anion + H(+) [RHEA:16437]
Step 6 of 6: fumarylacetoacetase (EC 3.7.1.2). Genes: AWZ03_005022 (A0A484BI96)
  4-fumarylacetoacetate + H2O = acetoacetate + fumarate + H(+) [RHEA:10244]
